L-cysteine biosynthesis in Ectopseudomonas toyotomiensis

Class: Amino-acid biosynthesis. Proteins placed by automatic annotation (unreviewed entries).

Sub-pathway: L-cysteine from L-serine
Step 2 of 2: cysteine synthase (EC 2.5.1.47). Genes: SAMN05216177_103189 (A0A1I5QXY1), SAMN05216177_103333 (A0A1I5R7I8)
  O-acetyl-L-serine + hydrogen sulfide = L-cysteine + acetate [RHEA:14829]
